One subsystem of Path2Models BMID000000142644, a genome-scale metabolic model of Cycloclasticus sp. (strain P1): 4 reactions and 5 genes.
The model assigns no subsystems; reactions are grouped by the KEGG pathway of their KEGG reaction, so a group may be only a fragment of its pathway. Arrows are two-way because the pipeline did not curate directions.

1. NAD-dependent threonine 4-phosphate dehydrogenase, EC 1.1.1.262
   2 H(+) + NADH(2-) + (2S)-2-amino-3-oxo-4-(phosphonatooxy)butanoate <=> 4-(phosphonooxy)-L-threonine + NAD(+)  (intracellular)
   Genes: Q91_1760 or Q91_2228

2. O-Phospho-4-hydroxy-L-threonine phospho-lyase (adding water), EC 4.2.3.1
   H2O + 4-(phosphonooxy)-L-threonine <=> 4-hydroxy-L-threonine + phosphate  (intracellular)
   Genes: Q91_1044

3. O-Phospho-4-hydroxy-L-threonine:2-oxoglutarate aminotransferase, EC 2.6.1.52
   2-oxoglutarate + 4-(phosphonooxy)-L-threonine <=> (R)-3-hydroxy-2-oxo-4-(phosphonatoooxy)butanoate + L-glutamate  (intracellular)
   Genes: Q91_0683

4. pyridoxine 5'-phosphate synthase, EC 2.6.99.2
   H(+) + 2 H2O + pyridoxine 5'-phosphate(2-) + phosphate <=> 3-ammonio-2-oxopropyl phosphate(1-) + 1-deoxy-D-xylulose 5-phosphate(2-)  (intracellular)
   Genes: Q91_1079

Genes: Q91_1044, Q91_1760, Q91_2228, Q91_0683, Q91_1079

Subsystem: Vitamin B6 metabolism